# Pantothenate and CoA biosynthesis - Kineothrix sp. MB12-C1
KEGG pathway kib00770
Organism: Kineothrix sp. MB12-C1 (Prokaryotes > Bacteria > Clostridia > Kineothrix)
Derived from the reference map by orthology, which does not show that the pathway is active here.
Only part of this genome's gene assignments is listed here.
Class: Metabolism > Metabolism of cofactors and vitamins

[Reactions]
  Pantetheine 4'-phosphate <=> Dephospho-CoA. ATP + Pantetheine 4'-phosphate <=> Diphosphate + Dephospho-CoA (R03035, EC 2.7.7.3). Catalysed by pantetheine-phosphate adenylyltransferase: coaD (RBB56_00680).
  Dephospho-CoA => CoA. ATP + Dephospho-CoA <=> ADP + CoA (R00130, EC 2.7.1.24). Catalysed by dephospho-CoA kinase: coaE (RBB56_17690).
  3-Aminopropanal => beta-Alanine. 3-Aminopropanal + NAD+ + H2O <=> beta-Alanine + NADH + H+ (R00904, EC 1.2.1.3). Catalysed by aldehyde dehydrogenase (NAD+): RBB56_08650.
  Pantetheine 4'-phosphate <=> Dephospho-CoA. Dephospho-CoA + H2O <=> Pantetheine 4'-phosphate + AMP (R03036, EC 3.6.1.9). Catalysed by nucleoside triphosphate diphosphatase: RBB56_09915.
  Pyruvate => (S)-2-Acetolactate. (S)-2-Acetolactate + CO2 <=> 2 Pyruvate (R00226, EC 2.2.1.6). Catalysed by acetolactate synthase I/II/III large subunit: ilvB (RBB56_00825), ilvB (RBB56_16945); acetolactate synthase I/III small subunit: ilvN (RBB56_00815), ilvN (RBB56_00820).
  (S)-2-Acetolactate => (R)-2,3-Dihydroxy-3-methylbutanoate. (R)-2,3-Dihydroxy-3-methylbutanoate + NADP+ <=> (S)-2-Acetolactate + NADPH + H+ (R04439, EC 1.1.1.86). Catalysed by ketol-acid reductoisomerase: ilvC (RBB56_00810).
  (R)-2,3-Dihydroxy-3-methylbutanoate => 3-Methyl-2-oxobutanoic acid. (R)-2,3-Dihydroxy-3-methylbutanoate <=> 3-Methyl-2-oxobutanoic acid + H2O (R04441, EC 4.2.1.9). Catalysed by dihydroxy-acid dehydratase: ilvD (RBB56_09775), ilvD (RBB56_16940).

[Modules complete in this genome]
  Valine/isoleucine biosynthesis, pyruvate => valine / 2-oxobutanoate => isoleucine (M00019)
